SIGLEC5: predicted functional interactions
Reactome functional interaction network. Organism: Homo sapiens.

- SIGLEC5 has a predicted functional interaction (classifier score) with SIGLEC11 (0.89), SIGLEC14 (0.91), SIGLEC7 (0.91).